Pathway: alpha-Linolenic acid metabolism - Microbacterium aurugineum
KEGG pathway maug00592
Organism: Microbacterium aurugineum (Prokaryotes > Bacteria > Actinomycetota > Microbacterium)
Projected from a reference pathway through KEGG orthologs, so not all of it need apply to this organism.
Class: Metabolism > Lipid metabolism

Reactions
- OPC8-CoA => trans-2-Enoyl-OPC8-CoA. OPC8-CoA + FAD <=> trans-2-Enoyl-OPC8-CoA + FADH2 (R07888, EC 1.3.3.6). Catalysed by acyl-CoA oxidase: KV397_14480.
- 3-Oxo-OPC8-CoA => OPC6-CoA. OPC6-CoA + Acetyl-CoA <=> CoA + 3-Oxo-OPC8-CoA (R07891, EC 2.3.1.16). Catalysed by acetyl-CoA acyltransferase: KV397_02030, KV397_07650.
- OPC6-CoA => trans-2-Enoyl-OPC6-CoA. OPC6-CoA + FAD <=> trans-2-Enoyl-OPC6-CoA + FADH2 (R07892, EC 1.3.3.6). Catalysed by acyl-CoA oxidase: KV397_14480.
- 3-Oxo-OPC6-CoA => OPC4-CoA. OPC4-CoA + Acetyl-CoA <=> CoA + 3-Oxo-OPC6-CoA (R07895, EC 2.3.1.16). Catalysed by acetyl-CoA acyltransferase: KV397_02030, KV397_07650.
- OPC4-CoA => trans-2-Enoyl-OPC4-CoA. OPC4-CoA + FAD <=> trans-2-Enoyl-OPC4-CoA + FADH2 (R07896, EC 1.3.3.6). Catalysed by acyl-CoA oxidase: KV397_14480.
- 3-Oxo-OPC4-CoA => (+)-7-Isojasmonic acid CoA. (+)-7-Isojasmonic acid CoA + Acetyl-CoA <=> CoA + 3-Oxo-OPC4-CoA (R07899, EC 2.3.1.16). Catalysed by acetyl-CoA acyltransferase: KV397_02030, KV397_07650.
